MapMan bin: Protein biosynthesis > organelle machinery > plastidial ribosome > large ribosomal subunit proteome > component psRPL34
Species: Elaeis guineensis
Database: MapMan bin assignment (PLAZA 5.0)
Identifier: 17.7.2.1.29
Parent bin: Protein biosynthesis > organelle machinery > plastidial ribosome > large ribosomal subunit proteome

Genes assigned to this bin (1):
- p5.00_sc00324_p0003
